Organism: Oryza sativa japonica
Source: OryzaCyc PMN 17 (computationally predicted pathway/genome database)

Steps:
1. (2S)-pinocembrin + Red-NADPH-Hemoprotein-Reductases + dioxygen => 2,5,7-trihydroxyflavanone + Ox-NADPH-Hemoprotein-Reductases + H2O (EC 1.14.14.162)
   enzyme: pinocembrin 2-hydroxylase, encoded by CYP93G2 (Os06g0102100); evidence: PMID 20647377. Note: The P450 monoxygenase CYP93G2 was analyzed by recombinant enzyme assays and with transgenic arabidopsis and in a CYP93G2 T-DNA insertion mutant rice [PMID 20647377]. The expressed protein is closely related to Sorghum CYP93G3 with 69.7% sequence identity, has 518 amino acids with a signature sequences of a pro hinge region, an oxygen-binding pocket and a heme-binding motif of P450 enzymes.
2. H+ + 2,5,7-trihydroxyflavanone <=> 1-phenyl-3-(2,4,6-trihydroxyphenyl)propane-1,3-dione (spontaneous)
3. 1-phenyl-3-(2,4,6-trihydroxyphenyl)propane-1,3-dione + UDP-α-D-glucose => 1-phenyl-3-(3-C-glucosyl-2,4,6-trihydroxyphenyl)propane-1,3-dione + UDP + H+ (EC 2.4.1.360)
   enzyme: 2,5,7-trihydroxyflavanone dibenzoylmethane tautomer 8C-glucosyltransferase, encoded by CGT (Os06g0288300); evidence: PMID 19411659. Note: A protein fraction from rice tissues with C-glycosyltransferase activity was chromatographically purified, and sequenced. The protein sequence was blasted against the rice genome and the corresponding gene isolated and cloned. The gene named OsCGT belongs to the O-glycosyltransferase family, but specifically C-glycosylates and has negligible O-glycosyltransferase activity [PMID 19411659].
   enzyme: 2,5,7-trihydroxyflavanone dibenzoylmethane tautomer 6C-glucosyltransferase, encoded by CGT (Os06g0288300); evidence: PMID 19411659. Note: A protein fraction from rice tissues with C-glycosyltransferase activity was chromatographically purified, and sequenced. The protein sequence was blasted against the rice genome and the corresponding gene isolated and cloned. The gene named OsCGT belongs to the O-glycosyltransferase family, but specifically C-glycosylates and has negligible O-glycosyltransferase activity [PMID 19411659].
4. 1-phenyl-3-(3-C-glucosyl-2,4,6-trihydroxyphenyl)propane-1,3-dione => H+ + 6-C-glucosyl chrysin + H2O (EC 4.2.1)
   enzyme: 2,5,7-trihydroxyflavanone 6C-glucoside dehydratase, gene not recorded; evidence: PMID 19411659. Note: Please note: The subspecies of rice associated with this enzyme was not recorded when it was originally curated. A protein activity that converts 2-hydroxyflavanone-C-glucosides to their corresponding 6C-glucosides. It is 2-hydroxyflavanone-C-glucoside dehydratase which is also present in etiolated wheat seedlings, another species that accumulates 6C-glucosides [PMID 19411659]. This enzyme is necessary for the completion of flavone-C-glycoside biosynthesis.
5. 1-phenyl-3-(3-C-glucosyl-2,4,6-trihydroxyphenyl)propane-1,3-dione => 8-C-glucosyl chrysin + H2O (EC 4.2.1)
   no enzyme is linked to this step in the database
   follows step 3

Genes (2): CYP93G2, CGT

This is the pathway pinocembrin C-glucosylation

Identifier: PWY-7189
Pathway class: Flavone Biosynthesis
References: PMID 17404902, 1824129, 16651765, 12026171, 11172671, 20647377, 19411659, 16494903

Summary:
Supporting evidence for this pathway in Oryza sativa Japonica Group: Enzyme(s) that catalyzes one or more of the key reactions in this pathway were predicted in Oryza sativa Japonica Group. Summary from MetaCyc: C-glycosides are widespread in the plant kingdom and have been shown to occur in at least 20 families of angiosperms. Moreover, they have also been found in insects and microbes [PMID 17404902] and are attributed to a broad range of biological activities. They act as antioxidants [PMID 1824129], show antimicrobial activity [PMID 16651765], facilitate mycorrhizal symbioses [PMID 12026171], screen and protect from UV and are valuable agents in preventing lipoprotein oxidation and cancer development [PMID 11172671] in humans. C-glycosideflavonoids represent the largest group of C-glycosides in plants and are especially dominant in cereals such as maize, wheat and rice [PMID 17404902]. The special attachment of the aglycone directly to the C1 of the pyranose ring of a sugar confers high structural stability to the C-glycosides which even withstand acidic treatment. The pathway has been shown to proceed via 2-hydroxyflavanone precursors. This first committed reaction of the pathway is catalyzed by a flavanone 2-hydroxylase which hydoxylates the corresponding flavanones [PMID 20647377]. The C-glycosyltransferase only acts on the open form of the 2-hydroxyflavanones, i.e. dibenzoylmethane tautomers which are glycosylated at position 6 of the A ring [PMID 19411659]. In vitro experiments showed that upon acidic treatment the 2-hydroxyflavanone glucosides were dehydrated to the corresponding flavones forming a mixture of 6C and 8C-glycosylflavones. However, in planta experiments demonstrated the existence of a C-glycosylflavanone dehydratase which preferentially catalyzed the formation of 6C-glycosylflavones [PMID 19411659]. C-glycosylflavones extracted from rice revealed a pattern of β-D-glucopyranose attached to 6C and β-D-arabinopyranose attached to 8C of the A-ring whereas in wheat the pattern was β-D-glucopyranose in 6C and β-D-xylopyranose in the 8C position [PMID 16494903]. To date the characterized C-glycosyltransferases only act on UDP-α-D-glucose in vitro [PMID 19411659] and the question whether or not one or more C-glycosyltransferases are involved in the pathway remains to be shown. Besides 8-C-glucosyl chrysin and 6-C-glucosyl chrysin various other C-glycosylflavones in cereals are produced from either (2S)-naringenin (see naringenin C-glucosylation) or (2S)-eriodictyol (see orientin and isoorientin biosynthesis I).
